Organism: Cucumis sativus
Source: MapMan bin assignment (MapMan store resource 536)

Genes assigned to this bin (1):
- csav3_3g019240

MapMan bin: Protein biosynthesis > translation initiation > Pre-Initiation Complex (PIC) module > eIF3 mRNA-to-PIC binding complex > component eIF3c
Identifier: 17.3.1.3.3
Parent bin: Protein biosynthesis > translation initiation > Pre-Initiation Complex (PIC) module > eIF3 mRNA-to-PIC binding complex
